1-deoxy-D-xylulose 5-phosphate biosynthesis in Phycicoccus duodecadis

Class: Metabolic intermediate biosynthesis. Proteins placed by automatic annotation (unreviewed entries).

Sub-pathway: 1-deoxy-D-xylulose 5-phosphate from D-glyceraldehyde 3-phosphate and pyruvate
Step 1 of 1: 1-deoxy-D-xylulose-5-phosphate synthase (EC 2.2.1.7). Genes: dxs (ATL31_0334, A0A2N3YFC3)
  D-glyceraldehyde 3-phosphate + pyruvate + H(+) = 1-deoxy-D-xylulose 5-phosphate + CO2 [RHEA:12605]
